A KEGG organism pathway
Organism: Helcococcus kunzii (Prokaryotes > Bacteria > other Bacillota > Helcococcus)
Genes are placed on KEGG's reference pathway by orthology. The organism may not use every step.
Only part of this genome's gene assignments is listed here.

Genes:
HIF96_05020: alpha-mannosidase [K01191; EC 3.2.1.24]
HIF96_04760: family 20 glycosylhydrolase [K12373; EC 3.2.1.52]

Name of this pathway: Other glycan degradation - Helcococcus kunzii
KEGG pathway hku00511
Class: Metabolism > Glycan biosynthesis and metabolism
